Protein lipoylation via exogenous pathway in Caenorhabditis elegans

Class: Protein modification. Proteins placed by automatic annotation (unreviewed entries).

Other members. Genes: lipt-1 (C45G3.3, O45303)
